Lipopolysaccharide biosynthesis - Collimonas arenae
KEGG pathway care00540
Organism: Collimonas arenae (Prokaryotes > Bacteria > Betaproteobacteria > Collimonas)
Derived from the reference map by orthology, which does not show that the pathway is active here.
Class: Metabolism > Glycan biosynthesis and metabolism

Lipopolysaccharide (LPS) is the major component of the outer membrane of Gram-negative bacteria consisting of three domains: a hydrophobic anchor called lipid A, a non-repeating core oligosaccharide (OS) and a repetitive glycan polymer called O-antigen or O-polysaccharide (O-PS). The enzymes for the biosynthesis of lipid A are well conserved among Gram-negative bacterial species. The core OS connecting lipid A with O-antigen is divided into inner and outer parts. Five core types, K-12 and R1-R4, are identified in Escherichia coli, with the common inner part composed of Kdo (ketodeoxyoctulosonic acid) and Hep (heptose) residues and the outer part made of various sugar residues. O-antigen is the most variable part used for serotyping of pathogenic Escherichia coli, where about 170 types are known. All three domains are involved in toxicity, pathogenicity, antimicrobial resistance and other activities.

KDO2-lipid A biosynthesis, Raetz pathway, LpxL-LpxM type (module M00060, partly present):
(1) UDP-N-acetyl-alpha-D-glucosamine => UDP-3-O-(3-hydroxytetradecanoyl)-N-acetylglucosamine. (3R)-3-Hydroxytetradecanoyl-[acyl-carrier protein] + UDP-N-acetyl-alpha-D-glucosamine <=> Acyl-carrier protein + UDP-3-O-(3-hydroxytetradecanoyl)-N-acetylglucosamine (R04567, EC 2.3.1.129). Catalysed by UDP-N-acetylglucosamine acyltransferase: LT85_3418.
(2) UDP-3-O-(3-hydroxytetradecanoyl)-N-acetylglucosamine => UDP-3-O-(3-hydroxytetradecanoyl)-D-glucosamine. UDP-3-O-(3-hydroxytetradecanoyl)-N-acetylglucosamine + H2O <=> UDP-3-O-(3-hydroxytetradecanoyl)-D-glucosamine + Acetate (R04587, EC 3.5.1.108). Catalysed by UDP-3-O-[3-hydroxymyristoyl] N-acetylglucosamine deacetylase: LT85_4485.
(3) UDP-3-O-(3-hydroxytetradecanoyl)-D-glucosamine => UDP-2,3-bis(3-hydroxytetradecanoyl)glucosamine. UDP-3-O-(3-hydroxytetradecanoyl)-D-glucosamine + (3R)-3-Hydroxytetradecanoyl-[acyl-carrier protein] <=> UDP-2,3-bis(3-hydroxytetradecanoyl)glucosamine + Acyl-carrier protein (R04550, EC 2.3.1.191). Catalysed by UDP-3-O-[3-hydroxymyristoyl] glucosamine N-acyltransferase: LT85_3420.
(4) UDP-2,3-bis(3-hydroxytetradecanoyl)glucosamine => Lipid X. UDP-2,3-bis(3-hydroxytetradecanoyl)glucosamine + H2O <=> UMP + Lipid X (R04549, EC 3.6.1.54). Catalysed by UDP-2,3-diacylglucosamine hydrolase: LT85_2301.
(5) UDP-2,3-bis(3-hydroxytetradecanoyl)glucosamine + Lipid X => Lipid A disaccharide. UDP-2,3-bis(3-hydroxytetradecanoyl)glucosamine + Lipid X <=> UDP + Lipid A disaccharide (R04606, EC 2.4.1.182). Catalysed by lipid-A-disaccharide synthase: LT85_3417.
(6) Lipid A disaccharide => 2,3,2'3'-Tetrakis(3-hydroxytetradecanoyl)-D-glucosaminyl-1,6-beta-D-glucosamine 1,4'-bisphosphate. ATP + Lipid A disaccharide <=> ADP + 2,3,2'3'-Tetrakis(3-hydroxytetradecanoyl)-D-glucosaminyl-1,6-beta-D-glucosamine 1,4'-bisphosphate (R04657, EC 2.7.1.130). Catalysed by tetraacyldisaccharide 4'-kinase: LT85_3573.
(7) 2,3,2'3'-Tetrakis(3-hydroxytetradecanoyl)-D-glucosaminyl-1,6-beta-D-glucosamine 1,4'-bisphosphate => 3-Deoxy-D-manno-octulosonyl-lipid IV(A). 2,3,2'3'-Tetrakis(3-hydroxytetradecanoyl)-D-glucosaminyl-1,6-beta-D-glucosamine 1,4'-bisphosphate + CMP-3-deoxy-D-manno-octulosonate <=> 3-Deoxy-D-manno-octulosonyl-lipid IV(A) + CMP (R04658, EC 2.4.99.12). Catalysed by 3-deoxy-D-manno-octulosonic-acid transferase: LT85_0917.
(8) 3-Deoxy-D-manno-octulosonyl-lipid IV(A) => KDO2-lipid IVA. 3-Deoxy-D-manno-octulosonyl-lipid IV(A) + CMP-3-deoxy-D-manno-octulosonate <=> KDO2-lipid IVA + CMP (R05074, EC 2.4.99.13). Catalysed by 3-deoxy-D-manno-octulosonic-acid transferase: LT85_0917.
(9) KDO2-lipid IVA => Lauroyl-KDO2-lipid IV(A). Dodecanoyl-[acyl-carrier protein] + KDO2-lipid IVA <=> Lauroyl-KDO2-lipid IV(A) + Acyl-carrier protein (R05146, EC 2.3.1.241). Catalysed by Kdo2-lipid IVA lauroyltransferase/acyltransferase: LT85_4586, LT85_4587.
(10) Lauroyl-KDO2-lipid IV(A) => KDO2-lipid A. Reaction R05075. No gene is listed for this step.

Further reactions:
- Lipid IVB => Deacyl-lipid IVB. Lipid IVB + H2O <=> Deacyl-lipid IVB + (R)-3-Hydroxymyristic acid (R12198, EC 3.1.1.-). Catalysed by lipid A 3-O-deacylase: LT85_4554.
- 2,3,2'3'-Tetrakis(3-hydroxytetradecanoyl)-D-glucosaminyl-1,6-beta-D-glucosamine 1,4'-bisphosphate => Deacyl-lipid IVA. 2,3,2'3'-Tetrakis(3-hydroxytetradecanoyl)-D-glucosaminyl-1,6-beta-D-glucosamine 1,4'-bisphosphate + H2O <=> Deacyl-lipid IVA + (R)-3-Hydroxymyristic acid (R12199, EC 3.1.1.-). Catalysed by lipid A 3-O-deacylase: LT85_4554.
- KDO2-lipid A => (S)-2-Hydroxymyristate-modified lipid A. KDO2-lipid A + 2-Oxoglutarate + Oxygen <=> (S)-2-Hydroxymyristate-modified lipid A + Succinate + CO2 (R12210, EC 1.14.11.-). Catalysed by beta-hydroxylase: lpxO (LT85_1283).
- D-Arabinose 5-phosphate => 3-Deoxy-D-manno-octulosonate 8-phosphate. 3-Deoxy-D-manno-octulosonate 8-phosphate + Orthophosphate <=> Phosphoenolpyruvate + D-Arabinose 5-phosphate + H2O (R03254, EC 2.5.1.55). Catalysed by 2-dehydro-3-deoxyphosphooctonate aldolase (KDO 8-P synthase): LT85_3517.
- 3-Deoxy-D-manno-octulosonate 8-phosphate => 3-Deoxy-D-manno-octulosonate. 3-Deoxy-D-manno-octulosonate 8-phosphate + H2O <=> 3-Deoxy-D-manno-octulosonate + Orthophosphate (R03350, EC 3.1.3.45). Catalysed by 3-deoxy-D-manno-octulosonate 8-phosphate phosphatase (KDO 8-P phosphatase): LT85_0458.
- 3-Deoxy-D-manno-octulosonate => CMP-3-deoxy-D-manno-octulosonate. CTP + 3-Deoxy-D-manno-octulosonate <=> Diphosphate + CMP-3-deoxy-D-manno-octulosonate (R03351, EC 2.7.7.38). Catalysed by 3-deoxy-manno-octulosonate cytidylyltransferase (CMP-KDO synthetase): LT85_3571.
- Sedoheptulose 7-phosphate <=> D-glycero-beta-D-manno-Heptose 7-phosphate (R05645, EC 5.3.1.28). Catalysed by D-sedoheptulose 7-phosphate isomerase: LT85_4752, LT85_0045.
- D-glycero-beta-D-manno-Heptose 7-phosphate => D-glycero-beta-D-manno-Heptose 1,7-bisphosphate. ATP + D-glycero-beta-D-manno-Heptose 7-phosphate <=> ADP + D-glycero-beta-D-manno-Heptose 1,7-bisphosphate (R05646, EC 2.7.1.167). Catalysed by D-glycero-beta-D-manno-heptose-7-phosphate kinase: LT85_4289.
- D-glycero-beta-D-manno-Heptose 1,7-bisphosphate => D-glycero-beta-D-manno-Heptose 1-phosphate. D-glycero-beta-D-manno-Heptose 1,7-bisphosphate + H2O <=> D-glycero-beta-D-manno-Heptose 1-phosphate + Orthophosphate (R05647, EC 3.1.3.82). Catalysed by D-glycero-D-manno-heptose 1,7-bisphosphate phosphatase: LT85_4134.
- D-glycero-beta-D-manno-Heptose 1-phosphate => ADP-D-glycero-beta-D-manno-heptose. ATP + D-glycero-beta-D-manno-Heptose 1-phosphate <=> Diphosphate + ADP-D-glycero-beta-D-manno-heptose (R05644, EC 2.7.7.70). Catalysed by D-glycero-beta-D-manno-heptose 1-phosphate adenylyltransferase: LT85_4560.
- Sedoheptulose 7-phosphate <=> D-glycero-alpha-D-manno-Heptose 7-phosphate (R09769, EC 5.3.1.28). Catalysed by D-sedoheptulose 7-phosphate isomerase: LT85_4752, LT85_0045.
- D-glycero-alpha-D-manno-Heptose 1,7-bisphosphate => D-glycero-alpha-D-manno-Heptose 1-phosphate. D-glycero-alpha-D-manno-Heptose 1,7-bisphosphate + H2O <=> D-glycero-alpha-D-manno-Heptose 1-phosphate + Orthophosphate (R09771, EC 3.1.3.83). Catalysed by D-glycero-D-manno-heptose 1,7-bisphosphate phosphatase: LT85_4134.
- Octadecanoyl-[acyl-carrier protein] + H. pylori KDO2-lipid IVA <=> Stearoyl-KDO2-lipid IVA + Acyl-carrier protein (R12193, EC 2.3.1.-). Catalysed by Kdo2-lipid IVA lauroyltransferase/acyltransferase: LT85_4586, LT85_4587.
- D-Arabinose 5-phosphate <=> D-Ribulose 5-phosphate (R01530, EC 5.3.1.13). Catalysed by arabinose-5-phosphate isomerase: LT85_0459.
- 3-Deoxy-D-manno-octulosonyl-lipid IV(A) + CMP-3-deoxy-D-manno-octulosonate <=> Di[3-deoxy-D-manno-octulosonyl]-lipid IV(A) + CMP (R06285, EC 2.4.99.13). Catalysed by 3-deoxy-D-manno-octulosonic-acid transferase: LT85_0917.

Other genes on the map:
- LT85_0902: Lipopolysaccharide heptosyltransferase I [K02841; EC 2.4.99.23]
- LT85_0920: O-antigen ligase [K02847; EC 2.4.99.26]

Compounds on the reference map, across all species:
UDP-N-acetyl-alpha-D-glucosamine; D-Ribulose 5-phosphate; Acyl-carrier protein; D-Arabinose 5-phosphate; 3-Deoxy-D-manno-octulosonate; Octadecanoyl-[acyl-carrier protein]; CMP-3-deoxy-D-manno-octulosonate; 3-Deoxy-D-manno-octulosonate 8-phosphate; UDP-2,3-bis(3-hydroxytetradecanoyl)glucosamine; UDP-3-O-(3-hydroxytetradecanoyl)-N-acetylglucosamine; Lipid X; 2,3,2'3'-Tetrakis(3-hydroxytetradecanoyl)-D-glucosaminyl-1,6-beta-D-glucosamine 1,4'-bisphosphate; Lipid A disaccharide; Dodecanoyl-[acyl-carrier protein]; Sedoheptulose 7-phosphate; Tetradecanoyl-[acp]; UDP-3-O-(3-hydroxytetradecanoyl)-D-glucosamine; 3-Deoxy-D-manno-octulosonyl-lipid IV(A); KDO2-lipid IVA; KDO2-lipid A; Lauroyl-KDO2-lipid IV(A); ADP-D-glycero-beta-D-manno-heptose; ADP-L-glycero-beta-D-manno-heptose; D-glycero-beta-D-manno-Heptose 7-phosphate; D-glycero-beta-D-manno-Heptose 1-phosphate; D-glycero-beta-D-manno-Heptose 1,7-bisphosphate; 4-O-Phospho-alpha-Kdo-(2->6)-lipid IVA; D-glycero-alpha-D-manno-Heptose 7-phosphate; D-glycero-alpha-D-manno-Heptose 1,7-bisphosphate; D-glycero-alpha-D-manno-Heptose 1-phosphate; GDP-D-glycero-alpha-D-manno-heptose; Lipid IIA; alpha-Kdo-(2->4)-alpha-Kdo-(2->6)-[4-P-L-Ara4N]-lipid A; (9Z)-Hexadec-9-enoyl-KDO2-lipid IV(A); KDO2-lipid A 1-diphosphate; PEtN-KDO2-lipid A; KDO2-lipid A 1-(2-aminoethyl diphosphate); KDO2-lipid A 1,4'-bis(2-aminoethyl diphosphate); Lipid IVB; Deacyl-lipid IVB; Deacyl-lipid IVA; H. pylori KDO2-lipid A; Palmitoleoyl-myristoyl-KDO2-lipid A; 3'-O-Deacylated KDO2-lipid A; C16-KDO2-lipid A; 1-Dephospho-KDO2-lipid A; 1-PEtN-KDO2-lipid A; 1-PEtN-KDO-lipid A; 4'-Dephosphorylated 1-PEtN-KDO-lipid A; H. pylori KDO-lipid A; Stearoyl-KDO2-lipid IVA; Lipid IIB; (S)-2-Hydroxymyristate-modified lipid A; H. pylori KDO2-lipid IVA

Related pathways:
- Pentose phosphate pathway; Amino sugar and nucleotide sugar metabolism
